Organism: Arthrobacter cupressi. Proteins placed by automatic annotation (unreviewed entries).

Sub-pathway: L-cysteine from L-homocysteine and L-serine
Step 1 of 2: cystathionine beta-synthase (EC 4.2.1.22). Genes: SAMN05216555_12010 (A0A1G8XNG2)
  L-homocysteine + L-serine = L,L-cystathionine + H2O [RHEA:10112]

Pathway: L-cysteine biosynthesis (amino-acid biosynthesis) in Arthrobacter cupressi.
